A KEGG organism pathway
Organism: Daphnia pulex (common water flea) (Eukaryotes > Animals > other Arthropods > Crustaceans)
Derived from the reference map by orthology, which does not show that the pathway is active here.

Reactions
* Ammonia => L-Glutamine. ATP + L-Glutamate + Ammonia <=> ADP + Orthophosphate + L-Glutamine (R00253, EC 6.3.1.2). Catalysed by glutamine synthetase: DAPPUDRAFT_206496.
* L-Glutamate <=> Ammonia. L-Glutamate + NAD+ + H2O <=> 2-Oxoglutarate + Ammonia + NADH + H+ (R00243, EC 1.4.1.3). Catalysed by glutamate dehydrogenase (NAD(P)+): DAPPUDRAFT_187316.
* L-Glutamate <=> Ammonia. L-Glutamate + NADP+ + H2O <=> 2-Oxoglutarate + Ammonia + NADPH + H+ (R00248, EC 1.4.1.3). Catalysed by glutamate dehydrogenase (NAD(P)+): DAPPUDRAFT_187316.
* L-Glutamine => L-Glutamate. 2 L-Glutamate + NAD+ <=> L-Glutamine + 2-Oxoglutarate + NADH + H+ (R00093, EC 1.4.1.14). Catalysed by glutamate synthase (NADH): DAPPUDRAFT_110162.
* CO2 => HCO3-. HCO3- + H+ <=> CO2 + H2O (R10092, EC 4.2.1.1). Catalysed by carbonic anhydrase: CAA6D (DAPPUDRAFT_442467), CAA6B (DAPPUDRAFT_442471), CAA6C (DAPPUDRAFT_442472), CAA6E (DAPPUDRAFT_442475), CAA5 (DAPPUDRAFT_442477), CAA6H (DAPPUDRAFT_442478), CAA7F (DAPPUDRAFT_442479), CAA7A (DAPPUDRAFT_442480), CAA7B (DAPPUDRAFT_442481), CAA7C (DAPPUDRAFT_442482), CAA7D (DAPPUDRAFT_442483), CAA7E (DAPPUDRAFT_442484), CAA7H (DAPPUDRAFT_442485), CAA7I (DAPPUDRAFT_442486), CAA7J (DAPPUDRAFT_442487), CAA7K (DAPPUDRAFT_442488), CAA7N (DAPPUDRAFT_442490), CAA7M (DAPPUDRAFT_442491), CAA7O (DAPPUDRAFT_442492), CAA7P (DAPPUDRAFT_442493), CAA7Q (DAPPUDRAFT_442495), CAA2 (DAPPUDRAFT_442497), CAA1 (DAPPUDRAFT_442498), CAA6A (DAPPUDRAFT_442779); carbonic anhydrase: CAB (DAPPUDRAFT_347880).

Name of this pathway: Nitrogen metabolism - Daphnia pulex (common water flea)
KEGG pathway dpx00910
Class: Metabolism > Energy metabolism
